Pathway: Quorum sensing - Echinicola soli
KEGG pathway echi02024
Organism: Echinicola soli (Prokaryotes > Bacteria > Bacteroidota > Echinicola)
Genes are placed on KEGG's reference pathway by orthology. The organism may not use every step.
Only part of this genome's gene assignments is listed here.
Class: Cellular Processes > Cellular community - prokaryotes

Quorum sensing (QS) is a regulatory system that allows bacteria to share information about cell density and adjust gene expression accordingly. All QS bacteria produce and release chemical signal molecules called autoinducers (AIs) that increase in concentration as a function of cell density. The most commonly studied AIs belong to one of the following three categories: acylated homoserine lactones, also referred to as AI-1, used by Gram-negative bacteria; peptide signals, used by Gram-positive bacteria; and AI-2, used by both Gram-negative and Gram-positive bacteria. QS can be divided into at least 4 steps: production of AIs by the bacterial cell; release of AIs, either actively or passively, into the surrounding environment; recognition of AIs by specific receptors; and leading to changes in gene regulation once they exceed a threshold concentration. The processes controlled by QS include virulence, competence, conjugation, antibiotic production, motility, sporulation, and biofilm formation.

[Genes]
FKX85_05915: phospholipase C, phosphocholine-specific [K01114; EC 3.1.4.3]
FKX85_11970: anthranilate synthase component I family protein [K01657; EC 4.1.3.27]
FKX85_02955: aminodeoxychorismate\/anthranilate synthase component II [K01658; EC 4.1.3.27]
FKX85_11980: aminodeoxychorismate\/anthranilate synthase component II [K01658; EC 4.1.3.27]
FKX85_12890: polysaccharide lyase [K01728; EC 4.2.2.2]
FKX85_12320: AMP-binding protein [K01897; EC 6.2.1.3]
secA (FKX85_06825): preprotein translocase subunit SecA [K03070; EC 7.4.2.8]
secE (FKX85_01315): preprotein translocase subunit SecE [K03073]
secG (FKX85_11210): preprotein translocase subunit SecG [K03075]
secY (FKX85_01150): preprotein translocase subunit SecY [K03076]
FKX85_18040: signal recognition particle protein [K03106; EC 3.6.5.4]
ftsY (FKX85_02525): fused signal recognition particle receptor [K03110]
yajC (FKX85_08530): preprotein translocase subunit YajC [K03210]
yidC (FKX85_11340): YidC/Oxa1 family membrane protein insertase [K03217]
ribD (FKX85_06275): bifunctional diaminohydroxyphosphoribosylaminopyrimidine deaminase\/5-amino-6-(5-phosphoribosylamino)uracil reductase RibD [K11752; EC 3.5.4.26, 1.1.1.193]
